EMBL GEMs Leifsonia xyli subsp cynodontis DSM 46306: Transport, Inner Membrane
Organism: Leifsonia xyli subsp cynodontis DSM 46306
76 reactions and 30 genes.
The model file names no subsystems; reactions are grouped by the subsystem or pathway that their identifiers have in BiGG, VMH, KEGG or MetaCyc, so a group may be only a fragment of its pathway.

- 1,2-Diacyl-sn-glycerol (dioctadecanoyl, n-C18:0) [periplasm] -> 1,2-Diacyl-sn-glycerol (dioctadecanoyl, n-C18:0) [cytosol]. 1,2 diacylglycerol transport via flipping (periplasm to cytoplasm, n-C18:0), no gene assigned.
- 2-Acyl-sn-glycero-3-phosphoethanolamine (n-C12:0) [periplasm] -> 2-Acyl-sn-glycero-3-phosphoethanolamine (n-C12:0) [cytosol]. 2-Acyl-sn-glycero-3-phosphoethanolamine (n-C12:0) transporter via facilitated diffusion (periplasm), no gene assigned.
- 2-Acyl-sn-glycero-3-phosphoethanolamine (n-C14:0) [periplasm] -> 2-Acyl-sn-glycero-3-phosphoethanolamine (n-C14:0) [cytosol]. 2-Acyl-sn-glycero-3-phosphoethanolamine (n-C14:0) transporter via facilitated diffusion (periplasm), no gene assigned.
- 2-Acyl-sn-glycero-3-phosphoethanolamine (n-C14:1) [periplasm] -> 2-Acyl-sn-glycero-3-phosphoethanolamine (n-C14:1) [cytosol]. 2-Acyl-sn-glycero-3-phosphoethanolamine (n-C14:1) transporter via facilitated diffusion (periplasm), no gene assigned.
- 2-Acyl-sn-glycero-3-phosphoethanolamine (n-C16:0) [periplasm] -> 2-Acyl-sn-glycero-3-phosphoethanolamine (n-C16:0) [cytosol]. 2-Acyl-sn-glycero-3-phosphoethanolamine (n-C16:0) transporter via facilitated diffusion (periplasm), no gene assigned.
- 2-Acyl-sn-glycero-3-phosphoethanolamine (n-C16:1) [periplasm] -> 2-Acyl-sn-glycero-3-phosphoethanolamine (n-C16:1) [cytosol]. 2-Acyl-sn-glycero-3-phosphoethanolamine (n-C16:1) transporter via facilitated diffusion (periplasm), no gene assigned.
- 2-Acyl-sn-glycero-3-phosphoethanolamine (n-C18:0) [periplasm] -> 2-Acyl-sn-glycero-3-phosphoethanolamine (n-C18:0) [cytosol]. 2-Acyl-sn-glycero-3-phosphoethanolamine (n-C18:0) transporter via facilitated diffusion (periplasm), no gene assigned.
- 2-Acyl-sn-glycero-3-phosphoethanolamine (n-C18:1) [periplasm] -> 2-Acyl-sn-glycero-3-phosphoethanolamine (n-C18:1) [cytosol]. 2-Acyl-sn-glycero-3-phosphoethanolamine (n-C18:1) transporter via facilitated diffusion (periplasm), no gene assigned.
- 2-Acyl-sn-glycero-3-phosphoglycerol (n-C12:0) [periplasm] -> 2-Acyl-sn-glycero-3-phosphoglycerol (n-C12:0) [cytosol]. 2-Acyl-sn-glycero-3-phosphoglycerol (n-C12:0) transporter via facilitated diffusion (periplasm), no gene assigned.
- 2-Acyl-sn-glycero-3-phosphoglycerol (n-C14:0) [periplasm] -> 2-Acyl-sn-glycero-3-phosphoglycerol (n-C14:0) [cytosol]. 2-Acyl-sn-glycero-3-phosphoglycerol (n-C14:0) transporter via facilitated diffusion (periplasm), no gene assigned.
- 2-Acyl-sn-glycero-3-phosphoglycerol (n-C14:1) [periplasm] -> 2-Acyl-sn-glycero-3-phosphoglycerol (n-C14:1) [cytosol]. 2-Acyl-sn-glycero-3-phosphoglycerol (n-C14:1) transporter via facilitated diffusion (periplasm), no gene assigned.
- 2-Acyl-sn-glycero-3-phosphoglycerol (n-C16:0) [periplasm] -> 2-Acyl-sn-glycero-3-phosphoglycerol (n-C16:0) [cytosol]. 2-Acyl-sn-glycero-3-phosphoglycerol (n-C16:0) transporter via facilitated diffusion (periplasm), no gene assigned.
- 2-Acyl-sn-glycero-3-phosphoglycerol (n-C16:1) [periplasm] -> 2-Acyl-sn-glycero-3-phosphoglycerol (n-C16:1) [cytosol]. 2-Acyl-sn-glycero-3-phosphoglycerol (n-C16:1) transporter via facilitated diffusion (periplasm), no gene assigned.
- 2-Acyl-sn-glycero-3-phosphoglycerol (n-C18:0) [periplasm] -> 2-Acyl-sn-glycero-3-phosphoglycerol (n-C18:0) [cytosol]. 2-Acyl-sn-glycero-3-phosphoglycerol (n-C18:0) transporter via facilitated diffusion (periplasm), no gene assigned.
- 2-Acyl-sn-glycero-3-phosphoglycerol (n-C18:1) [periplasm] -> 2-Acyl-sn-glycero-3-phosphoglycerol (n-C18:1) [cytosol]. 2-Acyl-sn-glycero-3-phosphoglycerol (n-C18:1) transporter via facilitated diffusion (periplasm), no gene assigned.
- H+ [periplasm] + 4-Hydroxyphenylacetate [periplasm] -> H+ [cytosol] + 4-Hydroxyphenylacetate [cytosol]. 4 hydroxyphenylacetate transport in via proton symport periplasm, encoded by WP_043994335.1.
- Phosphoenolpyruvate [cytosol] + N-Acetylmuramate [periplasm] -> N-acetylmuramate 6-phosphate [cytosol] + Pyruvate [cytosol]. N-acetylmuramate transport via PEP:Pyr PTS (periplasm), no gene assigned.
- ATP [cytosol] + H2O [cytosol] + L-Arginine [periplasm] -> ADP [cytosol] + L-Arginine [cytosol] + H+ [cytosol] + Phosphate [cytosol]. L-arginine transport via ABC system (periplasm) (EC 3.6.3.21), encoded by WP_021754319.1 and WP_021754320.1.
- Agmatine [cytosol] + L-Arginine [periplasm] <-> L-Arginine [cytosol] + Agmatine [periplasm]. Arginine/agmatine antiport (periplasm), encoded by WP_021754532.1.
- Ornithine [cytosol] + L-Arginine [periplasm] <-> L-Arginine [cytosol] + Ornithine [periplasm]. Arginine/ornithine antiporter (periplasm), encoded by WP_021756091.1.
- L-Asparagine [periplasm] + H+ [periplasm] <-> L-Asparagine [cytosol] + H+ [cytosol]. L-asparagine reversible transport via proton symport (periplasm), encoded by WP_043994300.1.
- ATP [cytosol] + H2O [cytosol] + Calcium [periplasm] -> ADP [cytosol] + Calcium [cytosol] + H+ [cytosol] + Phosphate [cytosol]. Calcium transport via ABC system (periplasm) (EC 3.6.3.8), encoded by WP_021754658.1.
- Citrate [periplasm] + H+ [periplasm] -> Citrate [cytosol] + H+ [cytosol]. CITt kt, encoded by WP_043993468.1.
- L-Carnitine [periplasm] + H+ [periplasm] <-> L-Carnitine [cytosol] + H+ [cytosol]. L-carnitine outward transport (H+ antiport), encoded by WP_021755042.1.
- ATP [cytosol] + H2O [cytosol] + Crotonobetaine [periplasm] -> ADP [cytosol] + Crotonobetaine [cytosol] + H+ [cytosol] + Phosphate [cytosol]. Crotonobetaine transport via ABC system (periplasm), no gene assigned.
- Crotonobetaine [periplasm] + H+ [periplasm] <-> Crotonobetaine [cytosol] + H+ [cytosol]. Cronobetaine outward transport (H+ antiport), encoded by WP_021755042.1.
- GTP [cytosol] + H2O [cytosol] + Fe2+ [periplasm] -> Fe2+ [cytosol] + GDP [cytosol] + H+ [cytosol] + Phosphate [cytosol]. Iron (II) transport via ABC system (GTP) (periplasm), encoded by WP_021755015.1.
- GTP [cytosol] + H2O [cytosol] + Fe3+ [periplasm] -> Fe3+ [cytosol] + GDP [cytosol] + H+ [cytosol] + Phosphate [cytosol]. Iron (III) transport via ABC system (GTP) (periplasm), encoded by WP_021755015.1.
- ATP [cytosol] + H2O [cytosol] + Sn-Glycero-3-phosphoethanolamine [periplasm] -> ADP [cytosol] + Sn-Glycero-3-phosphoethanolamine [cytosol] + H+ [cytosol] + Phosphate [cytosol]. Sn-glycerol-3-phosphoethanolamine transport via ABC system (periplasm), no gene assigned.
- D-Gluconate [periplasm] + H+ [periplasm] <-> D-Gluconate [cytosol] + H+ [cytosol]. D-gluconate transport via proton symport, reversible (periplasm), encoded by WP_021753802.1.
- D-Glucose [periplasm] + H+ [periplasm] -> D-Glucose [cytosol] + H+ [cytosol]. D-glucose transport in via proton symport (periplasm), encoded by WP_081689810.1.
- Glycine betaine [periplasm] + H+ [periplasm] -> Glycine betaine [cytosol] + H+ [cytosol]. Glycine betaine transport via proton symport (periplasm), encoded by WP_021755042.1.
- Phosphate [cytosol] + Glycerol 3-phosphate [periplasm] -> Glycerol 3-phosphate [cytosol] + Phosphate [periplasm]. Glycerol-3-phosphate : phosphate antiporter (periplasm), no gene assigned.
- Glycerol [cytosol] <-> Glycerol [periplasm]. Glycerol transport via channel (periplasm), spontaneous (no gene).
- ATP [cytosol] + H2O [cytosol] + Reduced glutathione [periplasm] -> ADP [cytosol] + Reduced glutathione [cytosol] + H+ [cytosol] + Phosphate [cytosol]. Reduced glutathione via ABC system (periplasm), encoded by (WP_021754912.1 and WP_021754913.1 and WP_021755697.1 and WP_021755698.1) or (WP_021754912.1 and WP_021755388.1 and WP_021755697.1 and WP_021755698.1) or (WP_021754913.1 and WP_021755396.1 and WP_021755697.1 and WP_021755698.1) or (WP_021755388.1 and WP_021755396.1 and WP_021755697.1 and WP_021755698.1).
- H2O [periplasm] <-> H2O [cytosol]. H2O transport via diffusion (periplasm), spontaneous (no gene).
- H+ [periplasm] + Hexanoate (n-C6:0) [periplasm] <-> H+ [cytosol] + Hexanoate (n-C6:0) [cytosol]. Hexanoate transport via proton symport, reversible (periplasm), no gene assigned.
- ATP [cytosol] + H2O [cytosol] + L-Histidine [periplasm] -> ADP [cytosol] + H+ [cytosol] + L-Histidine [cytosol] + Phosphate [cytosol]. L-histidine transport via ABC system (periplasm) (EC 3.6.3.21), encoded by WP_021754319.1 and WP_021754320.1.
- Lactose [cytosol] + H+ [periplasm] -> H+ [cytosol] + Lactose [periplasm]. Lactose transport via proton aniport (periplasm), encoded by WP_021754216.1.
- ATP [cytosol] + H2O [cytosol] + L-Leucine [periplasm] -> ADP [cytosol] + H+ [cytosol] + L-Leucine [cytosol] + Phosphate [cytosol]. L-leucine transport via ABC system (periplasm), encoded by WP_021754572.1 and WP_043993511.1 and WP_043993513.1 and WP_043993514.1 and WP_081689929.1.
- H+ [periplasm] + L-Leucine [periplasm] <-> H+ [cytosol] + L-Leucine [cytosol]. L-leucine reversible transport via proton symport (periplasm), no gene assigned.
- ATP [cytosol] + H2O [cytosol] + L-Lysine [periplasm] -> ADP [cytosol] + H+ [cytosol] + L-Lysine [cytosol] + Phosphate [cytosol]. L-lysine transport via ABC system (periplasm) (EC 3.6.3.21), encoded by WP_021754319.1 and WP_021754320.1.
- H+ [periplasm] + Mn2+ [periplasm] -> H+ [cytosol] + Mn2+ [cytosol]. Manganese (Mn+2) transport in via proton symport (periplasm), encoded by WP_043993892.1.
- ATP [cytosol] + H2O [cytosol] + 1,2-dioctadecanoyl-sn-glycerol 3-phosphate [cytosol] -> ADP [cytosol] + H+ [cytosol] + Phosphate [cytosol] + 1,2-dioctadecanoyl-sn-glycerol 3-phosphate [periplasm]. Phosphatidate transport via ABC system (n-C18:0, periplasm), encoded by WP_043993716.1.
- ATP [cytosol] + H2O [cytosol] + 1,2-dioctadec-11-enoyl-sn-glycerol 3-phosphate [cytosol] -> ADP [cytosol] + H+ [cytosol] + Phosphate [cytosol] + 1,2-dioctadec-11-enoyl-sn-glycerol 3-phosphate [periplasm]. Phosphatidate transport via ABC system (n-C18:1, periplasm), encoded by WP_043993716.1.
- ATP [cytosol] + H2O [cytosol] + Phosphatidylethanolamine (didodecanoyl, n-C12:0) [cytosol] -> ADP [cytosol] + H+ [cytosol] + Phosphate [cytosol] + Phosphatidylethanolamine (didodecanoyl, n-C12:0) [periplasm]. Phosphatidylethanolamine transport via ABC system (n-C12:0, periplasm), encoded by WP_043993716.1.
- ATP [cytosol] + H2O [cytosol] + Phosphatidylethanolamine (ditetradecanoyl, n-C14:0) [cytosol] -> ADP [cytosol] + H+ [cytosol] + Phosphate [cytosol] + Phosphatidylethanolamine (ditetradecanoyl, n-C14:0) [periplasm]. Phosphatidylethanolamine transport via ABC system (n-C14:0, periplasm), encoded by WP_043993716.1.
- ATP [cytosol] + H2O [cytosol] + Phosphatidylethanolamine (ditetradec-7-enoyl, n-C14:1) [cytosol] -> ADP [cytosol] + H+ [cytosol] + Phosphate [cytosol] + Phosphatidylethanolamine (ditetradec-7-enoyl, n-C14:1) [periplasm]. Phosphatidylethanolamine transport via ABC system (n-C14:1, periplasm), encoded by WP_043993716.1.
- ATP [cytosol] + H2O [cytosol] + Phosphatidylethanolamine (dihexadecanoyl, n-C16:0) [cytosol] -> ADP [cytosol] + H+ [cytosol] + Phosphate [cytosol] + Phosphatidylethanolamine (dihexadecanoyl, n-C16:0) [periplasm]. Phosphatidylethanolamine transport via ABC system (n-C16:0, periplasm), encoded by WP_043993716.1.
- ATP [cytosol] + H2O [cytosol] + Phosphatidylethanolamine (dihexadec-9enoyl, n-C16:1) [cytosol] -> ADP [cytosol] + H+ [cytosol] + Phosphate [cytosol] + Phosphatidylethanolamine (dihexadec-9enoyl, n-C16:1) [periplasm]. Phosphatidylethanolamine transport via ABC system (n-C16:1, periplasm), encoded by WP_043993716.1.
- ATP [cytosol] + H2O [cytosol] + Phosphatidylethanolamine (dioctadecanoyl, n-C18:0) [cytosol] -> ADP [cytosol] + H+ [cytosol] + Phosphate [cytosol] + Phosphatidylethanolamine (dioctadecanoyl, n-C18:0) [periplasm]. Phosphatidylethanolamine transport via ABC system (n-C18:0, periplasm), encoded by WP_043993716.1.
- ATP [cytosol] + H2O [cytosol] + Phosphatidylethanolamine (dioctadec-11-enoyl, n-C18:1) [cytosol] -> ADP [cytosol] + H+ [cytosol] + Phosphate [cytosol] + Phosphatidylethanolamine (dioctadec-11-enoyl, n-C18:1) [periplasm]. Phosphatidylethanolamine transport via ABC system (n-C18:1, periplasm), encoded by WP_043993716.1.
- ATP [cytosol] + H2O [cytosol] + Phosphatidylglycerol (didodecanoyl, n-C12:0) [cytosol] -> ADP [cytosol] + H+ [cytosol] + Phosphate [cytosol] + Phosphatidylglycerol (didodecanoyl, n-C12:0) [periplasm]. Phosphatidylglycerol transport via ABC system (n-C12:0, periplasm), encoded by WP_043993716.1.
- ATP [cytosol] + H2O [cytosol] + Phosphatidylglycerol (ditetradecanoyl, n-C14:0) [cytosol] -> ADP [cytosol] + H+ [cytosol] + Phosphate [cytosol] + Phosphatidylglycerol (ditetradecanoyl, n-C14:0) [periplasm]. Phosphatidylglycerol transport via ABC system (n-C14:0, periplasm), encoded by WP_043993716.1.
- ATP [cytosol] + H2O [cytosol] + Phosphatidylglycerol (ditetradec-7-enoyl, n-C14:1) [cytosol] -> ADP [cytosol] + H+ [cytosol] + Phosphate [cytosol] + Phosphatidylglycerol (ditetradec-7-enoyl, n-C14:1) [periplasm]. Phosphatidylglycerol transport via ABC system (n-C14:1, periplasm), encoded by WP_043993716.1.
- ATP [cytosol] + H2O [cytosol] + Phosphatidylglycerol (dihexadecanoyl, n-C16:0) [cytosol] -> ADP [cytosol] + H+ [cytosol] + Phosphate [cytosol] + Phosphatidylglycerol (dihexadecanoyl, n-C16:0) [periplasm]. Phosphatidylglycerol transport via ABC system (n-C16:0, periplasm), encoded by WP_043993716.1.
- ATP [cytosol] + H2O [cytosol] + Phosphatidylglycerol (dihexadec-9-enoyl, n-C16:1) [cytosol] -> ADP [cytosol] + H+ [cytosol] + Phosphate [cytosol] + Phosphatidylglycerol (dihexadec-9-enoyl, n-C16:1) [periplasm]. Phosphatidylglycerol transport via ABC system (n-C16:1, periplasm), encoded by WP_043993716.1.
- ATP [cytosol] + H2O [cytosol] + Phosphatidylglycerol (dioctadecanoyl, n-C18:0) [cytosol] -> ADP [cytosol] + H+ [cytosol] + Phosphate [cytosol] + Phosphatidylglycerol (dioctadecanoyl, n-C18:0) [periplasm]. Phosphatidylglycerol transport via ABC system (n-C18:0, periplasm), encoded by WP_043993716.1.
- ATP [cytosol] + H2O [cytosol] + Phosphatidylglycerol (dioctadec-11-enoyl, n-C18:1) [cytosol] -> ADP [cytosol] + H+ [cytosol] + Phosphate [cytosol] + Phosphatidylglycerol (dioctadec-11-enoyl, n-C18:1) [periplasm]. Phosphatidylglycerol transport via ABC system (n-C18:1, periplasm), encoded by WP_043993716.1.
- ATP [cytosol] + H2O [cytosol] + Phosphatidylglycerophosphate (dihexadecanoyl, n-C16:0) [cytosol] -> ADP [cytosol] + H+ [cytosol] + Phosphate [cytosol] + Phosphatidylglycerophosphate (dihexadecanoyl, n-C16:0) [periplasm]. Phosphatidylglycerophosphate transport via ABC system (n-C16:0, periplasm), encoded by WP_043993716.1.
- ATP [cytosol] + H2O [cytosol] + Protoheme [cytosol] -> ADP [cytosol] + H+ [cytosol] + Phosphate [cytosol] + Protoheme [periplasm]. Protoheme transport via ABC system (periplasm) (EC 3.6.3.41), no gene assigned.
- 3 Sodium [periplasm] + Phosphate [periplasm] -> 3 Sodium [cytosol] + Phosphate [cytosol]. Phosphate transport in via three Na+ symporter (periplasm), no gene assigned.
- H+ [periplasm] + L-Proline [periplasm] <-> H+ [cytosol] + L-Proline [cytosol]. L-proline reversible transport via proton symport (periplasm), encoded by WP_021755042.1 or WP_021756031.1.
- ATP [cytosol] + H2O [cytosol] + Salmochelin-S4 [cytosol] -> ADP [cytosol] + H+ [cytosol] + Phosphate [cytosol] + Salmochelin-S4 [periplasm]. Salmochelin S4 transport via ABC system periplasm, encoded by WP_021753872.1.
- H+ [periplasm] + Shikimate [periplasm] -> H+ [cytosol] + Shikimate [cytosol]. Shikimate transport in via proton symport (periplasm), encoded by WP_021755029.1.
- Succinate [cytosol] + H+ [periplasm] -> H+ [cytosol] + Succinate [periplasm]. Succinate transport out via proton antiport (periplasm), no gene assigned.
- ATP [cytosol] + H2O [cytosol] + L-Valine [periplasm] -> ADP [cytosol] + H+ [cytosol] + Phosphate [cytosol] + L-Valine [cytosol]. L-valine transport via ABC system (periplasm), encoded by WP_021754572.1 and WP_043993511.1 and WP_043993513.1 and WP_043993514.1 and WP_081689929.1.
- H+ [periplasm] + L-Valine [periplasm] <-> H+ [cytosol] + L-Valine [cytosol]. L-valine reversible transport via proton symport (periplasm), no gene assigned.
- L-Arabinose [periplasm] + H+ [periplasm] <-> L-Arabinose [cytosol] + H+ [cytosol]. L-arabinose transport via proton symport (periplasm), no gene assigned.
- L-Arabinose [cytosol] + H+ [periplasm] -> H+ [cytosol] + L-Arabinose [periplasm]. L-arabinose transport via proton antiport (periplasm), encoded by WP_021754216.1.
- D-Carnitine [periplasm] + H+ [periplasm] <-> D-Carnitine [cytosol] + H+ [cytosol]. D-carnitine outward transport (H+ antiport), encoded by WP_021755042.1.
- D-Carnitine [cytosol] + L-Carnitine [periplasm] -> L-Carnitine [cytosol] + D-Carnitine [periplasm]. L-carnitine/D-carnitine antiporter (periplasm), no gene assigned.
- H+ [periplasm] + D Arabinose [periplasm] -> H+ [cytosol] + D Arabinose [cytosol]. D-arabinose transport via proton symport (periplasm), no gene assigned.
- H+ [periplasm] + D Arabinose [cytosol] -> H+ [cytosol] + D Arabinose [periplasm]. D-arabinose transport via proton antiport (periplasm), encoded by WP_021754216.1 or WP_021755851.1.
- H+ [periplasm] + Melibiose [periplasm] -> H+ [cytosol] + Melibiose [cytosol]. Melibiose transport in via symport (periplasm), no gene assigned.
- Melibiose [cytosol] + H+ [periplasm] -> H+ [cytosol] + Melibiose [periplasm]. Melibiose transport in via antiport (periplasm), encoded by WP_021754216.1.

Genes: WP_043994335.1, WP_021754216.1, WP_021754319.1, WP_021754320.1, WP_021754532.1, WP_021756091.1, WP_043994300.1, WP_021754658.1, WP_043993468.1, WP_021755042.1, WP_021755851.1, WP_021755015.1, WP_021753802.1, WP_081689810.1, WP_021754912.1, WP_021754913.1, WP_021755697.1, WP_021755698.1, WP_021755388.1, WP_021755396.1, WP_021754572.1, WP_043993511.1, WP_043993513.1, WP_043993514.1, WP_081689929.1, WP_043993892.1, WP_043993716.1, WP_021756031.1, WP_021753872.1, WP_021755029.1